Glycosylphosphatidylinositol-anchor biosynthesis in Cercospora berteroae

Class: Glycolipid biosynthesis. Proteins placed by automatic annotation (unreviewed entries).

Other members. Genes: CBER1_05174 (A0A2S6BRS1), CBER1_04871 (A0A2S6BS02), CBER1_06300 (A0A2S6BSZ1), CBER1_05237 (A0A2S6BT62), CBER1_08933 (A0A2S6BUX5), CBER1_11046 (A0A2S6BYP6), CBER1_11161 (A0A2S6BZ27), CBER1_00350 (A0A2S6C1E9), CBER1_07359 (A0A2S6C3X0), CBER1_04299 (A0A2S6C681), CBER1_08289 (A0A2S6C7K0), CBER1_02084 (A0A2S6C8T1), CBER1_00606 (A0A2S6CBE3), CBER1_00467 (A0A2S6CBI3), CBER1_02602 (A0A2S6CEI3), CBER1_02375 (A0A2S6CM47)
